MapMan bin: Enzyme classification > EC_4 lyases > EC_4.4 carbon-sulfur lyase
Species: Actinidia chinensis
Database: MapMan bin assignment (PLAZA 5.0)
Identifier: 50.4.4
Parent bin: Enzyme classification > EC_4 lyases

Genes assigned to this bin (6):
- Actinidia25044
- Actinidia36414
- Actinidia10606
- Actinidia13549
- Actinidia02068
- Actinidia14488
